Organism: Beta vulgaris subsp. vulgaris
Source: MapMan bin assignment (MapMan store resource 534)

Genes assigned to this bin (1):
- alg63271.1

MapMan bin: RNA processing > organelle machinery > pre-RNA splicing > plastidial RNA splicing > maturase (MatK)
Identifier: 16.6.1.1.7
Parent bin: RNA processing > organelle machinery > pre-RNA splicing > plastidial RNA splicing
